Pathway: ABC transporters - Candidatus Azoamicus ciliaticola
KEGG pathway acil02010
Organism: Candidatus Azoamicus ciliaticola (Prokaryotes > Bacteria > other Gammaproteobacteria > Azoamicus)
Projected from a reference pathway through KEGG orthologs, so not all of it need apply to this organism.
Only part of this genome's gene assignments is listed here.
Class: Environmental Information Processing > Membrane transport

Interactions and regulation (reference wiring, genes placed by orthology)
Key: -> activation, -| inhibition, => induced expression, =| repressed expression, --- binding, -+- dissociation, ..> indirect effect, -/- lost interaction, ... state change.
Molybdate is linked to the complex of cysA + cysT + ESZ_00293 [modA] (relation type not given)
Phospholipid is linked to the complex of mlaF + mlaE + ESZ_00172 [mlaC] + mlaD (relation type not given)

Genes
cysA (ESZ_00295): molybdate transport system ATP-binding protein [K02017; EC 7.3.2.5]
cysT (ESZ_00294): molybdate transport system permease protein [K02018]
ESZ_00293: molybdate transport system substrate-binding protein [K02020]
mlaF (ESZ_00175): phospholipid/cholesterol/gamma-HCH transport system ATP-binding protein [K02065]
mlaE (ESZ_00174): phospholipid/cholesterol/gamma-HCH transport system permease protein [K02066]
mlaD (ESZ_00173): phospholipid/cholesterol/gamma-HCH transport system substrate-binding protein [K02067]
ESZ_00172: phospholipid transport system substrate-binding protein [K07323]
nosY (ESZ_00261): Cu-processing system permease protein [K19341]
